Organism: Thermoflavifilum aggregans. Proteins placed by automatic annotation (unreviewed entries).

Sub-pathway: CMP-3-deoxy-D-manno-octulosonate from 3-deoxy-D-manno-octulosonate and CTP
Step 1 of 1: 3-deoxy-manno-octulosonate cytidylyltransferase (EC 2.7.7.38). Genes: kdsB (BXY57_1642, A0A2M9CVW4)
  3-deoxy-alpha-D-manno-oct-2-ulosonate + CTP = CMP-3-deoxy-beta-D-manno-octulosonate + diphosphate [RHEA:23448]

Pathway: CMP-3-deoxy-D-manno-octulosonate biosynthesis (nucleotide-sugar biosynthesis) in Thermoflavifilum aggregans.
